Reactions with no subsystem in Nocardia transvalensis NBRC 15921
Subsystem of EMBL GEMs Nocardia transvalensis NBRC 15921, a genome-scale metabolic model of Nocardia transvalensis NBRC 15921. It holds 19 reactions and 17 genes.

reaction | equation | compartment | EC | gene rule | PMID
CMLDC: 4 carboxymuconolactone decarboxylase | 4-Carboxymuconolactone → CO2 + H+ + 5-Oxo-4,5-dihydrofuran-2-acetate | cytosol | 4.1.1.44 | WP_040744884.1 | -
CYSLY3: Cysteine lyase (nadph) | L-Cysteine + H+ + Nicotinamide adenine dinucleotide phosphate - reduced → L-Alanine + Hydrogen sulfide + Nicotinamide adenine dinucleotide phosphate | cytosol | - | WP_040750615.1 | -
Growth: Biomass reaction | 0.000215957 10-Formyltetrahydrofolate + 0.497466 L-Alanine + 0.000215957 S-Adenosyl-L-methionine + 0.286451 L-Arginine + 0.233442 L-Asparagine + 0.233442 L-Aspartate + 52.4155 ATP + 0.00504062 Calcium + 0.00504062 Chloride + 0.000557809 Coenzyme A + 9.68419e-05 Co2+ + 0.129292 CTP + 0.000686609 Cu2+ + 0.0886878 L-Cysteine + 0.0253397 DATP + 0.0261638 DCTP + 0.0261638 DGTP + 0.0253397 DTTP + 0.000215957 Flavin adenine dinucleotide oxidized + 0.00650293 Fe2+ + 0.00756142 Fe3+ + 0.254849 L-Glutamine + 0.254849 L-Glutamate + 0.59329 Glycine + 0.208303 GTP + 47.0666 H2O + 0.0917461 L-Histidine + 0.281354 L-Isoleucine + 0.189029 Potassium + 0.436303 L-Leucine + 0.332324 L-Lysine + 0.148832 L-Methionine + 0.00840103 Magnesium + 0.000215957 5,10-Methylenetetrahydrofolate + 0.000669178 Mn2+ + 9.68419e-05 Menaquinol 8 + 0.00177318 Nicotinamide adenine dinucleotide + 0.000432883 Nicotinamide adenine dinucleotide phosphate + 0.179414 L-Phenylalanine + 0.214074 L-Proline + 0.000215957 Pyridoxal 5'-phosphate + 0.000215957 Riboflavin + 0.208977 L-Serine + 0.004201 Sulfate + 0.000215957 5,6,7,8-Tetrahydrofolate + 0.000215957 Thiamine diphosphate + 0.245675 L-Threonine + 0.0550478 L-Tryptophan + 0.133541 L-Tyrosine + 0.0968419 Undecaprenyl-diphospho-N-acetylmuramoyl-(N-acetylglucosamine)-L-ala-D-glu-meso-2,6-diaminopimeloyl-D-ala-D-ala + 0.139553 UTP + 0.409798 L-Valine + 0.000330231 Zinc → 52.2462 ADP + 52.2462 H+ + 52.242 Phosphate + 0.749462 Diphosphate | cytosol | - | - | -
ECOAH5_2: 3 hydroxyacyl CoA dehydratase  3 hydroxydodecanoyl CoA | (S)-3-Hydroxydodecanoyl-CoA ⇌ H2O + Trans Dodec 2 enoyl CoA | cytosol | - | WP_040747404.1 or WP_040752418.1 | -
FLDO: NAD(P)H-flavin oxidoreductase | Reduced FMN + Nicotinamide adenine dinucleotide phosphate → FMN + H+ + Nicotinamide adenine dinucleotide phosphate - reduced | cytosol | 1.5.1.39 | WP_051161847.1 | -
HHDDI_1: 2-hydroxyhepta-2,4-diene-1,7-dioate isomerase | 2-Hydroxyhepta-2-4-dienedioate ⇌ 2-Oxohept-3-ene-1,7-dioate | cytosol | - | - | -
HOPNTAL3 | 4-Hydroxy-2-oxopentanoate → Acetaldehyde + Pyruvate | cytosol | 4.1.3.39 | WP_040752449.1 | -
KARA1i: Acetohydroxy acid isomeroreductase | (S)-2-Acetolactate + H+ + Nicotinamide adenine dinucleotide phosphate - reduced → (R)-2,3-Dihydroxy-3-methylbutanoate + Nicotinamide adenine dinucleotide phosphate | cytosol | 1.1.1.86 | WP_040749706.1 | -
KAT2: 3-ketoacyl-CoA thiolase | 3-Oxohexanoyl-CoA + Coenzyme A → Acetyl-CoA + Butanoyl-CoA | cytosol | 2.3.1.9 | WP_040744032.1 or WP_040746705.1 or WP_040750198.1 | -
HMGCOASi: Hydroxymethylglutaryl CoA synthase (ir) | Acetoacetyl-CoA + Acetyl-CoA + H2O → Coenzyme A + H+ + Hydroxymethylglutaryl CoA | cytosol | 2.3.3.10 | WP_040751946.1 | -
HMGCOARi: Hydroxymethylglutaryl CoA reductase (ir) | 2 H+ + 2 Nicotinamide adenine dinucleotide phosphate - reduced + Hydroxymethylglutaryl CoA → Coenzyme A + 2 Nicotinamide adenine dinucleotide phosphate + R Mevalonate | cytosol | 1.1.1.34 | WP_083905795.1 | -
KAT3: 3-ketoacyl-CoA thiolase | 3-Oxooctanoyl-CoA + Coenzyme A → Acetyl-CoA + Hexanoyl-CoA (n-C6:0CoA) | cytosol | 2.3.1.9 | WP_040744032.1 or WP_040746705.1 or WP_040750198.1 | -
KAT4: 3-ketoacyl-CoA thiolase | 3-Oxodecanoyl-CoA + Coenzyme A → Acetyl-CoA + Octanoyl-CoA (n-C8:0CoA) | cytosol | 2.3.1.9 | WP_040744032.1 or WP_040746705.1 or WP_040750198.1 | -
KAT5: 3-ketoacyl-CoA thiolase | 3-Oxododecanoyl-CoA + Coenzyme A → Acetyl-CoA + Decanoyl-CoA (n-C10:0CoA) | cytosol | 2.3.1.9 | WP_040744032.1 or WP_040746705.1 or WP_040750198.1 | -
KAT6: 3-ketoacyl-CoA thiolase | 3-Oxotetradecanoyl-CoA + Coenzyme A → Acetyl-CoA + Dodecanoyl-CoA (n-C12:0CoA) | cytosol | 2.3.1.9 | WP_040744032.1 or WP_040746705.1 or WP_040750198.1 | -
KAT7: 3-ketoacyl-CoA thiolase | 3-Oxohexadecanoyl-CoA + Coenzyme A → Acetyl-CoA + Tetradecanoyl-CoA (n-C14:0CoA) | cytosol | 2.3.1.9 | WP_040744032.1 or WP_040746705.1 or WP_040750198.1 | -
NOX: NADH oxidase | H+ + Nicotinamide adenine dinucleotide - reduced + O2 → Hydrogen peroxide + Nicotinamide adenine dinucleotide | cytosol | 1.6.3.3 | WP_040754167.1 and WP_083905044.1 | -
PGM_1: Phosphoglycerate mutase | 3-Phospho-D-glycerate ⇌ D-Glycerate 2-phosphate | cytosol | 5.4.2.12 | WP_051160848.1 or WP_051161212.1 | -
PPGKr | D-Glucose 6-phosphate + H2O → D-Glucose + Phosphate | cytosol | 3.1.3.9 | WP_040749197.1 | -